Protoporphyrin-IX biosynthesis in Lacrimispora celerecrescens

Class: Porphyrin-containing compound metabolism. Proteins placed by automatic annotation (unreviewed entries).

Sub-pathway: 5-aminolevulinate from L-glutamyl-tRNA(Glu)
Step 1 of 2: glutamyl-tRNA reductase (EC 1.2.1.70). Genes: hemA (IO98_17510, A0A084JJ17), hemA (IO98_01235, A0A084JS97)
  (S)-4-amino-5-oxopentanoate + tRNA(Glu) + NADP(+) = L-glutamyl-tRNA(Glu) + NADPH + H(+) [RHEA:12344]
Step 2 of 2: glutamate-1-semialdehyde 2,1-aminomutase (EC 5.4.3.8). Genes: hemL (IO98_17530, A0A084JJ21), hemL (IO98_01260, A0A084JSA2)
  (S)-4-amino-5-oxopentanoate = 5-aminolevulinate [RHEA:14265]

Sub-pathway: coproporphyrinogen-III from 5-aminolevulinate
Step 1 of 4: porphobilinogen synthase (EC 4.2.1.24). Genes: IO98_15215 (A0A084JK42)
  2 5-aminolevulinate = porphobilinogen + 2 H2O + H(+) [RHEA:24064]
